Lipid metabolism > lipid trafficking > endoplasmic reticulum-plastid lipid transfer > phospholipid transverse translocation
Physcomitrium patens, MapMan bin assignment (PLAZA 5.0)

Identifier: 5.8.2.1
Parent bin: Lipid metabolism > lipid trafficking > endoplasmic reticulum-plastid lipid transfer
Child terms with annotated genes: Lipid metabolism > lipid trafficking > endoplasmic reticulum-plastid lipid transfer > phospholipid transverse translocation > ALA-ALIS flippase complex (16); Lipid metabolism > lipid trafficking > endoplasmic reticulum-plastid lipid transfer > phospholipid transverse translocation > phospholipid scramblase (3)

Lipid metabolism > lipid trafficking > endoplasmic reticulum-plastid lipid transfer > phospholipid transverse translocation > ALA-ALIS flippase complex (16):
LOC112275907 LOC112278991 LOC112282636 LOC112283131 LOC112283600 LOC112284466 LOC112284539 LOC112284648 LOC112285367 LOC112288245 LOC112288705 LOC112292119 LOC112292121 Pp3c19_8640 Pp3c23_15270 Pp3c7_112

Lipid metabolism > lipid trafficking > endoplasmic reticulum-plastid lipid transfer > phospholipid transverse translocation > phospholipid scramblase (3):
- LOC112280395 (uncharacterized LOC112280395)
- LOC112283002 (phospholipid scramblase family protein C343.06c)
- Pp3c5_23890
